A KEGG organism pathway
Organism: Entamoeba dispar (Eukaryotes > Protists > Amoebozoa > Entamoeba)
Genes are placed on KEGG's reference pathway by orthology. The organism may not use every step.

## Reactions
* D-Glucuronate <=> L-Gulonate. L-Gulonate + NADP+ <=> D-Glucuronate + NADPH + H+ (R01481, EC 1.1.1.2). Catalysed by alcohol dehydrogenase (NADP+): EDI_307670, EDI_098020.
* D-Xylulose <=> D-Xylulose 5-phosphate. ATP + D-Xylulose <=> ADP + D-Xylulose 5-phosphate (R01639, EC 2.7.1.17). Catalysed by xylulokinase: EDI_213710.
* D-Glucose 1-phosphate => UDP-glucose. UTP + D-Glucose 1-phosphate <=> Diphosphate + UDP-glucose (R00289, EC 2.7.7.9). Catalysed by UTP--glucose-1-phosphate uridylyltransferase: EDI_026840.
* Xylitol <=> D-Xylose. Xylitol + NADP+ <=> D-Xylose + NADPH + H+ (R01431, EC 1.1.1.21). Catalysed by aldehyde reductase: EDI_135530.
* D-Ribulose 5-phosphate <=> D-Xylulose 5-phosphate (R01529, EC 5.1.3.1). Catalysed by ribulose-phosphate 3-epimerase: EDI_276270.
* L-Arabitol <=> L-Arabinose. L-Arabitol + NAD+ <=> L-Arabinose + NADH + H+ (R01758, EC 1.1.1.21). Catalysed by aldehyde reductase: EDI_135530.
* L-Arabitol <=> L-Arabinose. L-Arabitol + NADP+ <=> L-Arabinose + NADPH + H+ (R01759, EC 1.1.1.21). Catalysed by aldehyde reductase: EDI_135530.

This pathway is Pentose and glucuronate interconversions - Entamoeba dispar.
KEGG pathway edi00040
Class: Metabolism > Carbohydrate metabolism
